One subsystem of ecModel (Yeast-Species-GEMs, ec_Saccharomyces_cerevisiae_GEM), a genome-scale metabolic model of Saccharomyces cerevisiae S288C: 809 reactions and 31 genes (part 5 of 7).

- diglyceride (1-18:1, 2-16:1) [endoplasmic reticulum membrane] + phosphatidylcholine (1-18:1, 2-18:1) [endoplasmic reticulum membrane] + 0.080221 prot_P40345 [cytoplasm] → triglyceride (1-18:1, 2-16:1, 3-18:1) [endoplasmic reticulum membrane] + 1-acylglycerophosphocholine (18:1) [endoplasmic reticulum membrane]. PC (1-18:1, 2-18:1) diacylglycerol (1-18:1, 2-16:1) acyltransferase, ER membrane (No1), encoded by LRO1.
- diglyceride (1-16:0, 2-18:1) [endoplasmic reticulum membrane] + phosphatidylcholine (1-18:1, 2-18:1) [endoplasmic reticulum membrane] + 0.080221 prot_P40345 [cytoplasm] → triglyceride (1-16:0, 2-18:1, 3-18:1) [endoplasmic reticulum membrane] + 1-acylglycerophosphocholine (18:1) [endoplasmic reticulum membrane]. PC (1-18:1, 2-18:1) diacylglycerol (1-16:0, 2-18:1) acyltransferase, ER membrane (No1), encoded by LRO1.
- diglyceride (1-16:1, 2-18:1) [endoplasmic reticulum membrane] + phosphatidylcholine (1-18:1, 2-18:1) [endoplasmic reticulum membrane] + 0.080221 prot_P40345 [cytoplasm] → triglyceride (1-16:1, 2-18:1, 3-18:1) [endoplasmic reticulum membrane] + 1-acylglycerophosphocholine (18:1) [endoplasmic reticulum membrane]. PC (1-18:1, 2-18:1) diacylglycerol (1-16:1, 2-18:1) acyltransferase, ER membrane (No1), encoded by LRO1.
- diglyceride (1-18:0, 2-18:1) [endoplasmic reticulum membrane] + phosphatidylcholine (1-18:1, 2-18:1) [endoplasmic reticulum membrane] + 0.080221 prot_P40345 [cytoplasm] → triglyceride (1-18:0, 2-18:1, 3-18:1) [endoplasmic reticulum membrane] + 1-acylglycerophosphocholine (18:1) [endoplasmic reticulum membrane]. PC (1-18:1, 2-18:1) diacylglycerol (1-18:0, 2-18:1) acyltransferase, ER membrane (No1), encoded by LRO1.
- diglyceride (1-16:1, 2-16:1) [endoplasmic reticulum membrane] + phosphatidylcholine (1-18:0, 2-18:1) [endoplasmic reticulum membrane] + 0.080221 prot_P40345 [cytoplasm] → triglyceride (1-16:1, 2-16:1, 3-18:1) [endoplasmic reticulum membrane] + 1-acylglycerophosphocholine (18:0) [endoplasmic reticulum membrane]. PC (1-18:0, 2-18:1) diacylglycerol (1-16:1, 2-16:1) acyltransferase, ER membrane (No1), encoded by LRO1.
- diglyceride (1-18:0, 2-16:1) [endoplasmic reticulum membrane] + phosphatidylcholine (1-18:0, 2-18:1) [endoplasmic reticulum membrane] + 0.080221 prot_P40345 [cytoplasm] → triglyceride (1-18:0, 2-16:1, 3-18:1) [endoplasmic reticulum membrane] + 1-acylglycerophosphocholine (18:0) [endoplasmic reticulum membrane]. PC (1-18:0, 2-18:1) diacylglycerol (1-18:0, 2-16:1) acyltransferase, ER membrane (No1), encoded by LRO1.
- diglyceride (1-18:1, 2-16:1) [endoplasmic reticulum membrane] + phosphatidylcholine (1-18:0, 2-18:1) [endoplasmic reticulum membrane] + 0.080221 prot_P40345 [cytoplasm] → triglyceride (1-18:1, 2-16:1, 3-18:1) [endoplasmic reticulum membrane] + 1-acylglycerophosphocholine (18:0) [endoplasmic reticulum membrane]. PC (1-18:0, 2-18:1) diacylglycerol (1-18:1, 2-16:1) acyltransferase, ER membrane (No1), encoded by LRO1.
- diglyceride (1-16:0, 2-18:1) [endoplasmic reticulum membrane] + phosphatidylcholine (1-18:0, 2-18:1) [endoplasmic reticulum membrane] + 0.080221 prot_P40345 [cytoplasm] → triglyceride (1-16:0, 2-18:1, 3-18:1) [endoplasmic reticulum membrane] + 1-acylglycerophosphocholine (18:0) [endoplasmic reticulum membrane]. PC (1-18:0, 2-18:1) diacylglycerol (1-16:0, 2-18:1) acyltransferase, ER membrane (No1), encoded by LRO1.
- diglyceride (1-16:1, 2-18:1) [endoplasmic reticulum membrane] + phosphatidylcholine (1-18:0, 2-18:1) [endoplasmic reticulum membrane] + 0.080221 prot_P40345 [cytoplasm] → triglyceride (1-16:1, 2-18:1, 3-18:1) [endoplasmic reticulum membrane] + 1-acylglycerophosphocholine (18:0) [endoplasmic reticulum membrane]. PC (1-18:0, 2-18:1) diacylglycerol (1-16:1, 2-18:1) acyltransferase, ER membrane (No1), encoded by LRO1.
- diglyceride (1-18:0, 2-18:1) [endoplasmic reticulum membrane] + phosphatidylcholine (1-18:0, 2-18:1) [endoplasmic reticulum membrane] + 0.080221 prot_P40345 [cytoplasm] → triglyceride (1-18:0, 2-18:1, 3-18:1) [endoplasmic reticulum membrane] + 1-acylglycerophosphocholine (18:0) [endoplasmic reticulum membrane]. PC (1-18:0, 2-18:1) diacylglycerol (1-18:0, 2-18:1) acyltransferase, ER membrane (No1), encoded by LRO1.
- 2.69e-08 prot_P53629 [cytoplasm] + pmet_r_2399 [endoplasmic reticulum membrane] → CoA [endoplasmic reticulum membrane] + triglyceride (1-18:1, 2-18:1, 3-18:1) [endoplasmic reticulum membrane]. diacylglycerol acyltransferase (1-18:1, 2-18:1, 3-18:1), ER membrane (No2), encoded by ARE2.
- 0.00032051 prot_Q08650 [cytoplasm] + pmet_r_2399 [endoplasmic reticulum membrane] → CoA [endoplasmic reticulum membrane] + triglyceride (1-18:1, 2-18:1, 3-18:1) [endoplasmic reticulum membrane]. diacylglycerol acyltransferase (1-18:1, 2-18:1, 3-18:1), ER membrane (No3), encoded by DGA1.
- 2.69e-08 prot_P53629 [cytoplasm] + pmet_r_2383 [endoplasmic reticulum membrane] → CoA [endoplasmic reticulum membrane] + triglyceride (1-18:1, 2-18:1, 3-16:1) [endoplasmic reticulum membrane]. diacylglycerol acyltransferase (1-18:1, 2-18:1, 3-16:1), ER membrane (No2), encoded by ARE2.
- 0.00032051 prot_Q08650 [cytoplasm] + pmet_r_2383 [endoplasmic reticulum membrane] → CoA [endoplasmic reticulum membrane] + triglyceride (1-18:1, 2-18:1, 3-16:1) [endoplasmic reticulum membrane]. diacylglycerol acyltransferase (1-18:1, 2-18:1, 3-16:1), ER membrane (No3), encoded by DGA1.
- 2.69e-08 prot_P53629 [cytoplasm] + pmet_r_2397 [endoplasmic reticulum membrane] → CoA [endoplasmic reticulum membrane] + triglyceride (1-18:0, 2-18:1, 3-18:1) [endoplasmic reticulum membrane]. diacylglycerol acyltransferase (1-18:0, 2-18:1, 3-18:1), ER membrane (No2), encoded by ARE2.
- 0.00032051 prot_Q08650 [cytoplasm] + pmet_r_2397 [endoplasmic reticulum membrane] → CoA [endoplasmic reticulum membrane] + triglyceride (1-18:0, 2-18:1, 3-18:1) [endoplasmic reticulum membrane]. diacylglycerol acyltransferase (1-18:0, 2-18:1, 3-18:1), ER membrane (No3), encoded by DGA1.
- 2.69e-08 prot_P53629 [cytoplasm] + pmet_r_2381 [endoplasmic reticulum membrane] → CoA [endoplasmic reticulum membrane] + triglyceride (1-18:0, 2-18:1, 3-16:1) [endoplasmic reticulum membrane]. diacylglycerol acyltransferase (1-18:0, 2-18:1, 3-16:1), ER membrane (No2), encoded by ARE2.
- 0.00032051 prot_Q08650 [cytoplasm] + pmet_r_2381 [endoplasmic reticulum membrane] → CoA [endoplasmic reticulum membrane] + triglyceride (1-18:0, 2-18:1, 3-16:1) [endoplasmic reticulum membrane]. diacylglycerol acyltransferase (1-18:0, 2-18:1, 3-16:1), ER membrane (No3), encoded by DGA1.
- 2.69e-08 prot_P53629 [cytoplasm] + pmet_r_2395 [endoplasmic reticulum membrane] → CoA [endoplasmic reticulum membrane] + triglyceride (1-16:1, 2-18:1, 3-18:1) [endoplasmic reticulum membrane]. diacylglycerol acyltransferase (1-16:1, 2-18:1, 3-18:1), ER membrane (No2), encoded by ARE2.
- 0.00032051 prot_Q08650 [cytoplasm] + pmet_r_2395 [endoplasmic reticulum membrane] → CoA [endoplasmic reticulum membrane] + triglyceride (1-16:1, 2-18:1, 3-18:1) [endoplasmic reticulum membrane]. diacylglycerol acyltransferase (1-16:1, 2-18:1, 3-18:1), ER membrane (No3), encoded by DGA1.
- 2.69e-08 prot_P53629 [cytoplasm] + pmet_r_2379 [endoplasmic reticulum membrane] → CoA [endoplasmic reticulum membrane] + triglyceride (1-16:1, 2-18:1, 3-16:1) [endoplasmic reticulum membrane]. diacylglycerol acyltransferase (1-16:1, 2-18:1, 3-16:1), ER membrane (No2), encoded by ARE2.
- 0.00032051 prot_Q08650 [cytoplasm] + pmet_r_2379 [endoplasmic reticulum membrane] → CoA [endoplasmic reticulum membrane] + triglyceride (1-16:1, 2-18:1, 3-16:1) [endoplasmic reticulum membrane]. diacylglycerol acyltransferase (1-16:1, 2-18:1, 3-16:1), ER membrane (No3), encoded by DGA1.
- 2.69e-08 prot_P53629 [cytoplasm] + pmet_r_2393 [endoplasmic reticulum membrane] → CoA [endoplasmic reticulum membrane] + triglyceride (1-16:0, 2-18:1, 3-18:1) [endoplasmic reticulum membrane]. diacylglycerol acyltransferase (1-16:0, 2-18:1, 3-18:1), ER membrane (No2), encoded by ARE2.
- 0.00032051 prot_Q08650 [cytoplasm] + pmet_r_2393 [endoplasmic reticulum membrane] → CoA [endoplasmic reticulum membrane] + triglyceride (1-16:0, 2-18:1, 3-18:1) [endoplasmic reticulum membrane]. diacylglycerol acyltransferase (1-16:0, 2-18:1, 3-18:1), ER membrane (No3), encoded by DGA1.
- 2.69e-08 prot_P53629 [cytoplasm] + pmet_r_2377 [endoplasmic reticulum membrane] → CoA [endoplasmic reticulum membrane] + triglyceride (1-16:0, 2-18:1, 3-16:1) [endoplasmic reticulum membrane]. diacylglycerol acyltransferase (1-16:0, 2-18:1, 3-16:1), ER membrane (No2), encoded by ARE2.
- 0.00032051 prot_Q08650 [cytoplasm] + pmet_r_2377 [endoplasmic reticulum membrane] → CoA [endoplasmic reticulum membrane] + triglyceride (1-16:0, 2-18:1, 3-16:1) [endoplasmic reticulum membrane]. diacylglycerol acyltransferase (1-16:0, 2-18:1, 3-16:1), ER membrane (No3), encoded by DGA1.
- 2.69e-08 prot_P53629 [cytoplasm] + pmet_r_2398 [endoplasmic reticulum membrane] → CoA [endoplasmic reticulum membrane] + triglyceride (1-18:1, 2-16:1, 3-18:1) [endoplasmic reticulum membrane]. diacylglycerol acyltransferase (1-18:1, 2-16:1, 3-18:1), ER membrane (No2), encoded by ARE2.
- 0.00032051 prot_Q08650 [cytoplasm] + pmet_r_2398 [endoplasmic reticulum membrane] → CoA [endoplasmic reticulum membrane] + triglyceride (1-18:1, 2-16:1, 3-18:1) [endoplasmic reticulum membrane]. diacylglycerol acyltransferase (1-18:1, 2-16:1, 3-18:1), ER membrane (No3), encoded by DGA1.
- 2.69e-08 prot_P53629 [cytoplasm] + pmet_r_2382 [endoplasmic reticulum membrane] → CoA [endoplasmic reticulum membrane] + triglyceride (1-18:1, 2-16:1, 3-16:1) [endoplasmic reticulum membrane]. diacylglycerol acyltransferase (1-18:1, 2-16:1, 3-16:1), ER membrane (No2), encoded by ARE2.
- 0.00032051 prot_Q08650 [cytoplasm] + pmet_r_2382 [endoplasmic reticulum membrane] → CoA [endoplasmic reticulum membrane] + triglyceride (1-18:1, 2-16:1, 3-16:1) [endoplasmic reticulum membrane]. diacylglycerol acyltransferase (1-18:1, 2-16:1, 3-16:1), ER membrane (No3), encoded by DGA1.
- 2.69e-08 prot_P53629 [cytoplasm] + pmet_r_2396 [endoplasmic reticulum membrane] → CoA [endoplasmic reticulum membrane] + triglyceride (1-18:0, 2-16:1, 3-18:1) [endoplasmic reticulum membrane]. diacylglycerol acyltransferase (1-18:0, 2-16:1, 3-18:1), ER membrane (No2), encoded by ARE2.
- 0.00032051 prot_Q08650 [cytoplasm] + pmet_r_2396 [endoplasmic reticulum membrane] → CoA [endoplasmic reticulum membrane] + triglyceride (1-18:0, 2-16:1, 3-18:1) [endoplasmic reticulum membrane]. diacylglycerol acyltransferase (1-18:0, 2-16:1, 3-18:1), ER membrane (No3), encoded by DGA1.
- 2.69e-08 prot_P53629 [cytoplasm] + pmet_r_2380 [endoplasmic reticulum membrane] → CoA [endoplasmic reticulum membrane] + triglyceride (1-18:0, 2-16:1, 3-16:1) [endoplasmic reticulum membrane]. diacylglycerol acyltransferase (1-18:0, 2-16:1, 3-16:1), ER membrane (No2), encoded by ARE2.
- 0.00032051 prot_Q08650 [cytoplasm] + pmet_r_2380 [endoplasmic reticulum membrane] → CoA [endoplasmic reticulum membrane] + triglyceride (1-18:0, 2-16:1, 3-16:1) [endoplasmic reticulum membrane]. diacylglycerol acyltransferase (1-18:0, 2-16:1, 3-16:1), ER membrane (No3), encoded by DGA1.
- 2.69e-08 prot_P53629 [cytoplasm] + pmet_r_2394 [endoplasmic reticulum membrane] → CoA [endoplasmic reticulum membrane] + triglyceride (1-16:1, 2-16:1, 3-18:1) [endoplasmic reticulum membrane]. diacylglycerol acyltransferase (1-16:1, 2-16:1, 3-18:1), ER membrane (No2), encoded by ARE2.
- 0.00032051 prot_Q08650 [cytoplasm] + pmet_r_2394 [endoplasmic reticulum membrane] → CoA [endoplasmic reticulum membrane] + triglyceride (1-16:1, 2-16:1, 3-18:1) [endoplasmic reticulum membrane]. diacylglycerol acyltransferase (1-16:1, 2-16:1, 3-18:1), ER membrane (No3), encoded by DGA1.
- 2.69e-08 prot_P53629 [cytoplasm] + pmet_r_2378 [endoplasmic reticulum membrane] → CoA [endoplasmic reticulum membrane] + triglyceride (1-16:1, 2-16:1, 3-16:1) [endoplasmic reticulum membrane]. diacylglycerol acyltransferase (1-16:1, 2-16:1, 3-16:1), ER membrane (No2), encoded by ARE2.
- 0.00032051 prot_Q08650 [cytoplasm] + pmet_r_2378 [endoplasmic reticulum membrane] → CoA [endoplasmic reticulum membrane] + triglyceride (1-16:1, 2-16:1, 3-16:1) [endoplasmic reticulum membrane]. diacylglycerol acyltransferase (1-16:1, 2-16:1, 3-16:1), ER membrane (No3), encoded by DGA1.
- 2.69e-08 prot_P53629 [cytoplasm] + pmet_r_2392 [endoplasmic reticulum membrane] → CoA [endoplasmic reticulum membrane] + triglyceride (1-16:0, 2-16:1, 3-18:1) [endoplasmic reticulum membrane]. diacylglycerol acyltransferase (1-16:0, 2-16:1, 3-18:1), ER membrane (No2), encoded by ARE2.
- 0.00032051 prot_Q08650 [cytoplasm] + pmet_r_2392 [endoplasmic reticulum membrane] → CoA [endoplasmic reticulum membrane] + triglyceride (1-16:0, 2-16:1, 3-18:1) [endoplasmic reticulum membrane]. diacylglycerol acyltransferase (1-16:0, 2-16:1, 3-18:1), ER membrane (No3), encoded by DGA1.
- 2.69e-08 prot_P53629 [cytoplasm] + pmet_r_2376 [endoplasmic reticulum membrane] → CoA [endoplasmic reticulum membrane] + triglyceride (1-16:0, 2-16:1, 3-16:1) [endoplasmic reticulum membrane]. diacylglycerol acyltransferase (1-16:0, 2-16:1, 3-16:1), ER membrane (No2), encoded by ARE2.
- 0.00032051 prot_Q08650 [cytoplasm] + pmet_r_2376 [endoplasmic reticulum membrane] → CoA [endoplasmic reticulum membrane] + triglyceride (1-16:0, 2-16:1, 3-16:1) [endoplasmic reticulum membrane]. diacylglycerol acyltransferase (1-16:0, 2-16:1, 3-16:1), ER membrane (No3), encoded by DGA1.
- oleoyl-CoA + 1-acyl-sn-glycerol 3-phosphate (16:0) → pmet_r_2333 in the endoplasmic reticulum membrane. 1-acyl-sn-glycerol-3-phosphate acyltransferase (1-16:0, 2-18:1), ER membrane (arm), encoded by SLC1 or ALE1.
- pmet_r_2333 [endoplasmic reticulum membrane] + 0.0037037 prot_P33333 [cytoplasm] → CoA [endoplasmic reticulum membrane] + phosphatidate (1-16:0, 2-18:1) [endoplasmic reticulum membrane]. 1-acyl-sn-glycerol-3-phosphate acyltransferase (1-16:0, 2-18:1), ER membrane (No1), encoded by SLC1.
- H2O [endoplasmic reticulum membrane] + phosphatidate (1-16:0, 2-18:1) [endoplasmic reticulum membrane] + 2.4002e-05 prot_P32567 [cytoplasm] → phosphate [endoplasmic reticulum membrane] + diglyceride (1-16:0, 2-18:1) [endoplasmic reticulum membrane]. PA phosphatase (1-16:0, 2-18:1), ER membrane (No1), encoded by PAH1.
- 8.2305e-06 prot_Q08548 [cytoplasm] + pmet_r_2333 [endoplasmic reticulum membrane] → CoA [endoplasmic reticulum membrane] + phosphatidate (1-16:0, 2-18:1) [endoplasmic reticulum membrane]. 1-acyl-sn-glycerol-3-phosphate acyltransferase (1-16:0, 2-18:1), ER membrane (No2), encoded by ALE1.
- pmet_r_2308 [endoplasmic reticulum membrane] + 0.0030259 prot_P36148 [cytoplasm] → CoA [endoplasmic reticulum membrane] + 1-acyl-sn-glycerol 3-phosphate (16:0) [endoplasmic reticulum membrane]. glycerol-3-phosphate acyltransferase (16:0), ER membrane (No2), encoded by GPT2.
- palmitoleoyl-CoA(4-) + glycerol 3-phosphate → pmet_r_2309 in the endoplasmic reticulum membrane. glycerol-3-phosphate acyltransferase (16:1), ER membrane (arm), encoded by SCT1 or GPT2.
- 0.0030259 prot_P32784 [cytoplasm] + pmet_r_2309 [endoplasmic reticulum membrane] → CoA [endoplasmic reticulum membrane] + 1-acyl-sn-glycerol 3-phosphate (16:1) [endoplasmic reticulum membrane]. glycerol-3-phosphate acyltransferase (16:1), ER membrane (No1), encoded by SCT1.
- palmitoleoyl-CoA(4-) [endoplasmic reticulum membrane] + 1-acyl-sn-glycerol 3-phosphate (16:1) [endoplasmic reticulum membrane] + 8.2305e-06 prot_Q08548 [cytoplasm] → CoA [endoplasmic reticulum membrane] + phosphatidate (1-16:1, 2-16:1) [endoplasmic reticulum membrane]. 1-acyl-sn-glycerol-3-phosphate acyltransferase (1-16:1, 2-16:1), ER membrane (No1), encoded by ALE1.
- H2O [endoplasmic reticulum membrane] + phosphatidate (1-16:1, 2-16:1) [endoplasmic reticulum membrane] + 2.4002e-05 prot_P32567 [cytoplasm] → phosphate [endoplasmic reticulum membrane] + diglyceride (1-16:1, 2-16:1) [endoplasmic reticulum membrane]. PA phosphatase (1-16:1, 2-16:1), ER membrane (No1), encoded by PAH1.
- oleoyl-CoA + 1-acyl-sn-glycerol 3-phosphate (16:1) → pmet_r_2335 in the endoplasmic reticulum membrane. 1-acyl-sn-glycerol-3-phosphate acyltransferase (1-16:1, 2-18:1), ER membrane (arm), encoded by SLC1 or ALE1.
- 0.0037037 prot_P33333 [cytoplasm] + pmet_r_2335 [endoplasmic reticulum membrane] → CoA [endoplasmic reticulum membrane] + phosphatidate (1-16:1, 2-18:1) [endoplasmic reticulum membrane]. 1-acyl-sn-glycerol-3-phosphate acyltransferase (1-16:1, 2-18:1), ER membrane (No1), encoded by SLC1.
- H2O [endoplasmic reticulum membrane] + phosphatidate (1-16:1, 2-18:1) [endoplasmic reticulum membrane] + 2.4002e-05 prot_P32567 [cytoplasm] → phosphate [endoplasmic reticulum membrane] + diglyceride (1-16:1, 2-18:1) [endoplasmic reticulum membrane]. PA phosphatase (1-16:1, 2-18:1), ER membrane (No1), encoded by PAH1.
- 8.2305e-06 prot_Q08548 [cytoplasm] + pmet_r_2335 [endoplasmic reticulum membrane] → CoA [endoplasmic reticulum membrane] + phosphatidate (1-16:1, 2-18:1) [endoplasmic reticulum membrane]. 1-acyl-sn-glycerol-3-phosphate acyltransferase (1-16:1, 2-18:1), ER membrane (No2), encoded by ALE1.
- 0.0030259 prot_P36148 [cytoplasm] + pmet_r_2309 [endoplasmic reticulum membrane] → CoA [endoplasmic reticulum membrane] + 1-acyl-sn-glycerol 3-phosphate (16:1) [endoplasmic reticulum membrane]. glycerol-3-phosphate acyltransferase (16:1), ER membrane (No2), encoded by GPT2.
- stearoyl-CoA + glycerol 3-phosphate → pmet_r_2310 in the endoplasmic reticulum membrane. glycerol-3-phosphate acyltransferase (18:0), ER membrane (arm), encoded by SCT1 or GPT2.
- 0.0030259 prot_P32784 [cytoplasm] + pmet_r_2310 [endoplasmic reticulum membrane] → CoA [endoplasmic reticulum membrane] + 1-acyl-sn-glycerol 3-phosphate (18:0) [endoplasmic reticulum membrane]. glycerol-3-phosphate acyltransferase (18:0), ER membrane (No1), encoded by SCT1.
- palmitoleoyl-CoA(4-) [endoplasmic reticulum membrane] + 1-acyl-sn-glycerol 3-phosphate (18:0) [endoplasmic reticulum membrane] + 8.2305e-06 prot_Q08548 [cytoplasm] → CoA [endoplasmic reticulum membrane] + phosphatidate (1-18:0, 2-16:1) [endoplasmic reticulum membrane]. 1-acyl-sn-glycerol-3-phosphate acyltransferase (1-18:0, 2-16:1), ER membrane (No1), encoded by ALE1.
- H2O [endoplasmic reticulum membrane] + phosphatidate (1-18:0, 2-16:1) [endoplasmic reticulum membrane] + 2.4002e-05 prot_P32567 [cytoplasm] → phosphate [endoplasmic reticulum membrane] + diglyceride (1-18:0, 2-16:1) [endoplasmic reticulum membrane]. PA phosphatase (1-18:0, 2-16:1), ER membrane (No1), encoded by PAH1.
- oleoyl-CoA + 1-acyl-sn-glycerol 3-phosphate (18:0) → pmet_r_2337 in the endoplasmic reticulum membrane. 1-acyl-sn-glycerol-3-phosphate acyltransferase (1-18:0, 2-18:1), ER membrane (arm), encoded by SLC1 or ALE1.
- 0.0037037 prot_P33333 [cytoplasm] + pmet_r_2337 [endoplasmic reticulum membrane] → CoA [endoplasmic reticulum membrane] + phosphatidate (1-18:0, 2-18:1) [endoplasmic reticulum membrane]. 1-acyl-sn-glycerol-3-phosphate acyltransferase (1-18:0, 2-18:1), ER membrane (No1), encoded by SLC1.
- H2O [endoplasmic reticulum membrane] + phosphatidate (1-18:0, 2-18:1) [endoplasmic reticulum membrane] + 2.4002e-05 prot_P32567 [cytoplasm] → phosphate [endoplasmic reticulum membrane] + diglyceride (1-18:0, 2-18:1) [endoplasmic reticulum membrane]. PA phosphatase (1-18:0, 2-18:1), ER membrane (No1), encoded by PAH1.
- 8.2305e-06 prot_Q08548 [cytoplasm] + pmet_r_2337 [endoplasmic reticulum membrane] → CoA [endoplasmic reticulum membrane] + phosphatidate (1-18:0, 2-18:1) [endoplasmic reticulum membrane]. 1-acyl-sn-glycerol-3-phosphate acyltransferase (1-18:0, 2-18:1), ER membrane (No2), encoded by ALE1.
- 0.0030259 prot_P36148 [cytoplasm] + pmet_r_2310 [endoplasmic reticulum membrane] → CoA [endoplasmic reticulum membrane] + 1-acyl-sn-glycerol 3-phosphate (18:0) [endoplasmic reticulum membrane]. glycerol-3-phosphate acyltransferase (18:0), ER membrane (No2), encoded by GPT2.
- oleoyl-CoA + glycerol 3-phosphate → pmet_r_2311 in the endoplasmic reticulum membrane. glycerol-3-phosphate acyltransferase (18:1), ER membrane (arm), encoded by SCT1 or GPT2.
- 0.0030259 prot_P32784 [cytoplasm] + pmet_r_2311 [endoplasmic reticulum membrane] → CoA [endoplasmic reticulum membrane] + 1-acyl-sn-glycerol 3-phosphate (18:1) [endoplasmic reticulum membrane]. glycerol-3-phosphate acyltransferase (18:1), ER membrane (No1), encoded by SCT1.
- palmitoleoyl-CoA(4-) [endoplasmic reticulum membrane] + 1-acyl-sn-glycerol 3-phosphate (18:1) [endoplasmic reticulum membrane] + 8.2305e-06 prot_Q08548 [cytoplasm] → CoA [endoplasmic reticulum membrane] + phosphatidate (1-18:1, 2-16:1) [endoplasmic reticulum membrane]. 1-acyl-sn-glycerol-3-phosphate acyltransferase (1-18:1, 2-16:1), ER membrane (No1), encoded by ALE1.
- H2O [endoplasmic reticulum membrane] + phosphatidate (1-18:1, 2-16:1) [endoplasmic reticulum membrane] + 2.4002e-05 prot_P32567 [cytoplasm] → phosphate [endoplasmic reticulum membrane] + diglyceride (1-18:1, 2-16:1) [endoplasmic reticulum membrane]. PA phosphatase (1-18:1, 2-16:1), ER membrane (No1), encoded by PAH1.
- oleoyl-CoA + 1-acyl-sn-glycerol 3-phosphate (18:1) → pmet_r_2339 in the endoplasmic reticulum membrane. 1-acyl-sn-glycerol-3-phosphate acyltransferase (1-18:1, 2-18:1), ER membrane (arm), encoded by SLC1 or ALE1.
- 0.0037037 prot_P33333 [cytoplasm] + pmet_r_2339 [endoplasmic reticulum membrane] → CoA [endoplasmic reticulum membrane] + phosphatidate (1-18:1, 2-18:1) [endoplasmic reticulum membrane]. 1-acyl-sn-glycerol-3-phosphate acyltransferase (1-18:1, 2-18:1), ER membrane (No1), encoded by SLC1.
- H2O [endoplasmic reticulum membrane] + phosphatidate (1-18:1, 2-18:1) [endoplasmic reticulum membrane] + 2.4002e-05 prot_P32567 [cytoplasm] → phosphate [endoplasmic reticulum membrane] + diglyceride (1-18:1, 2-18:1) [endoplasmic reticulum membrane]. PA phosphatase (1-18:1, 2-18:1), ER membrane (No1), encoded by PAH1.
- 8.2305e-06 prot_Q08548 [cytoplasm] + pmet_r_2339 [endoplasmic reticulum membrane] → CoA [endoplasmic reticulum membrane] + phosphatidate (1-18:1, 2-18:1) [endoplasmic reticulum membrane]. 1-acyl-sn-glycerol-3-phosphate acyltransferase (1-18:1, 2-18:1), ER membrane (No2), encoded by ALE1.
- 0.0030259 prot_P36148 [cytoplasm] + pmet_r_2311 [endoplasmic reticulum membrane] → CoA [endoplasmic reticulum membrane] + 1-acyl-sn-glycerol 3-phosphate (18:1) [endoplasmic reticulum membrane]. glycerol-3-phosphate acyltransferase (18:1), ER membrane (No2), encoded by GPT2.
- palmitoyl-CoA + dihydroxyacetone phosphate → pmet_r_2312 in the endoplasmic reticulum membrane. dihydroxyacetone phosphate acyltransferase (16:0), ER membrane (arm), encoded by SCT1 or GPT2.
- 0.0030259 prot_P32784 [cytoplasm] + pmet_r_2312 [endoplasmic reticulum membrane] → CoA [endoplasmic reticulum membrane] + acylglycerone phosphate (16:0) [endoplasmic reticulum membrane]. dihydroxyacetone phosphate acyltransferase (16:0), ER membrane (No1), encoded by SCT1.
- 0.0030259 prot_P36148 [cytoplasm] + pmet_r_2312 [endoplasmic reticulum membrane] → CoA [endoplasmic reticulum membrane] + acylglycerone phosphate (16:0) [endoplasmic reticulum membrane]. dihydroxyacetone phosphate acyltransferase (16:0), ER membrane (No2), encoded by GPT2.
- palmitoleoyl-CoA(4-) + dihydroxyacetone phosphate → pmet_r_2313 in the endoplasmic reticulum membrane. dihydroxyacetone phosphate acyltransferase (16:1), ER membrane (arm), encoded by SCT1 or GPT2.
- 0.0030259 prot_P32784 [cytoplasm] + pmet_r_2313 [endoplasmic reticulum membrane] → CoA [endoplasmic reticulum membrane] + acylglycerone phosphate (16:1) [endoplasmic reticulum membrane]. dihydroxyacetone phosphate acyltransferase (16:1), ER membrane (No1), encoded by SCT1.
- 0.0030259 prot_P36148 [cytoplasm] + pmet_r_2313 [endoplasmic reticulum membrane] → CoA [endoplasmic reticulum membrane] + acylglycerone phosphate (16:1) [endoplasmic reticulum membrane]. dihydroxyacetone phosphate acyltransferase (16:1), ER membrane (No2), encoded by GPT2.
- stearoyl-CoA + dihydroxyacetone phosphate → pmet_r_2314 in the endoplasmic reticulum membrane. dihydroxyacetone phosphate acyltransferase (18:0), ER membrane (arm), encoded by SCT1 or GPT2.
- 0.0030259 prot_P32784 [cytoplasm] + pmet_r_2314 [endoplasmic reticulum membrane] → CoA [endoplasmic reticulum membrane] + acylglycerone phosphate (18:0) [endoplasmic reticulum membrane]. dihydroxyacetone phosphate acyltransferase (18:0), ER membrane (No1), encoded by SCT1.
- 0.0030259 prot_P36148 [cytoplasm] + pmet_r_2314 [endoplasmic reticulum membrane] → CoA [endoplasmic reticulum membrane] + acylglycerone phosphate (18:0) [endoplasmic reticulum membrane]. dihydroxyacetone phosphate acyltransferase (18:0), ER membrane (No2), encoded by GPT2.
- oleoyl-CoA + dihydroxyacetone phosphate → pmet_r_2315 in the endoplasmic reticulum membrane. dihydroxyacetone phosphate acyltransferase (18:1), ER membrane (arm), encoded by SCT1 or GPT2.
- 0.0030259 prot_P32784 [cytoplasm] + pmet_r_2315 [endoplasmic reticulum membrane] → CoA [endoplasmic reticulum membrane] + acylglycerone phosphate (18:1) [endoplasmic reticulum membrane]. dihydroxyacetone phosphate acyltransferase (18:1), ER membrane (No1), encoded by SCT1.
- 0.0030259 prot_P36148 [cytoplasm] + pmet_r_2315 [endoplasmic reticulum membrane] → CoA [endoplasmic reticulum membrane] + acylglycerone phosphate (18:1) [endoplasmic reticulum membrane]. dihydroxyacetone phosphate acyltransferase (18:1), ER membrane (No2), encoded by GPT2.
- glycerol 3-phosphate + palmitoyl-CoA → pmet_r_2316 in the lipid particle. glycerol-3-phosphate acyltransferase (16:0), lipid particle (arm), encoded by SCT1 or GPT2.
- 0.0030259 prot_P32784 [cytoplasm] + pmet_r_2316 [lipid particle] → CoA [lipid particle] + 1-acyl-sn-glycerol 3-phosphate (16:0) [lipid particle]. glycerol-3-phosphate acyltransferase (16:0), lipid particle (No1), encoded by SCT1.
- oleoyl-CoA + 1-acyl-sn-glycerol 3-phosphate (16:0) → pmet_r_2340 in the lipid particle. 1-acyl-sn-glycerol-3-phosphate acyltransferase (1-16:0, 2-18:1), lipid particle (arm), encoded by SLC1 or TGL4 or TGL5.
- 0.0037037 prot_P33333 [cytoplasm] + pmet_r_2340 [lipid particle] → CoA [lipid particle] + phosphatidate (1-16:0, 2-18:1) [lipid particle]. 1-acyl-sn-glycerol-3-phosphate acyltransferase (1-16:0, 2-18:1), lipid particle (No1), encoded by SLC1.
- pmet_r_2340 [lipid particle] + 2.2584e-05 prot_P36165 [cytoplasm] → CoA [lipid particle] + phosphatidate (1-16:0, 2-18:1) [lipid particle]. 1-acyl-sn-glycerol-3-phosphate acyltransferase (1-16:0, 2-18:1), lipid particle (No2), encoded by TGL4.
- pmet_r_2340 [lipid particle] + 2.2584e-05 prot_Q12043 [cytoplasm] → CoA [lipid particle] + phosphatidate (1-16:0, 2-18:1) [lipid particle]. 1-acyl-sn-glycerol-3-phosphate acyltransferase (1-16:0, 2-18:1), lipid particle (No3), encoded by TGL5.
- 0.0030259 prot_P36148 [cytoplasm] + pmet_r_2316 [lipid particle] → CoA [lipid particle] + 1-acyl-sn-glycerol 3-phosphate (16:0) [lipid particle]. glycerol-3-phosphate acyltransferase (16:0), lipid particle (No2), encoded by GPT2.
- glycerol 3-phosphate + palmitoleoyl-CoA(4-) → pmet_r_2317 in the lipid particle. glycerol-3-phosphate acyltransferase (16:1), lipid particle (arm), encoded by SCT1 or GPT2.
- 0.0030259 prot_P32784 [cytoplasm] + pmet_r_2317 [lipid particle] → CoA [lipid particle] + 1-acyl-sn-glycerol 3-phosphate (16:1) [lipid particle]. glycerol-3-phosphate acyltransferase (16:1), lipid particle (No1), encoded by SCT1.
- oleoyl-CoA + 1-acyl-sn-glycerol 3-phosphate (16:1) → pmet_r_2341 in the lipid particle. 1-acyl-sn-glycerol-3-phosphate acyltransferase (1-16:1, 2-18:1), lipid particle (arm), encoded by SLC1 or TGL4 or TGL5.
- 0.0037037 prot_P33333 [cytoplasm] + pmet_r_2341 [lipid particle] → CoA [lipid particle] + phosphatidate (1-16:1, 2-18:1) [lipid particle]. 1-acyl-sn-glycerol-3-phosphate acyltransferase (1-16:1, 2-18:1), lipid particle (No1), encoded by SLC1.
- 2.2584e-05 prot_P36165 [cytoplasm] + pmet_r_2341 [lipid particle] → CoA [lipid particle] + phosphatidate (1-16:1, 2-18:1) [lipid particle]. 1-acyl-sn-glycerol-3-phosphate acyltransferase (1-16:1, 2-18:1), lipid particle (No2), encoded by TGL4.
- 2.2584e-05 prot_Q12043 [cytoplasm] + pmet_r_2341 [lipid particle] → CoA [lipid particle] + phosphatidate (1-16:1, 2-18:1) [lipid particle]. 1-acyl-sn-glycerol-3-phosphate acyltransferase (1-16:1, 2-18:1), lipid particle (No3), encoded by TGL5.
- 0.0030259 prot_P36148 [cytoplasm] + pmet_r_2317 [lipid particle] → CoA [lipid particle] + 1-acyl-sn-glycerol 3-phosphate (16:1) [lipid particle]. glycerol-3-phosphate acyltransferase (16:1), lipid particle (No2), encoded by GPT2.
- glycerol 3-phosphate + stearoyl-CoA → pmet_r_2318 in the lipid particle. glycerol-3-phosphate acyltransferase (18:0), lipid particle (arm), encoded by SCT1 or GPT2.
- 0.0030259 prot_P32784 [cytoplasm] + pmet_r_2318 [lipid particle] → CoA [lipid particle] + 1-acyl-sn-glycerol 3-phosphate (18:0) [lipid particle]. glycerol-3-phosphate acyltransferase (18:0), lipid particle (No1), encoded by SCT1.
- oleoyl-CoA + 1-acyl-sn-glycerol 3-phosphate (18:0) → pmet_r_2342 in the lipid particle. 1-acyl-sn-glycerol-3-phosphate acyltransferase (1-18:0, 2-18:1), lipid particle (arm), encoded by SLC1 or TGL4 or TGL5.
- 0.0037037 prot_P33333 [cytoplasm] + pmet_r_2342 [lipid particle] → CoA [lipid particle] + phosphatidate (1-18:0, 2-18:1) [lipid particle]. 1-acyl-sn-glycerol-3-phosphate acyltransferase (1-18:0, 2-18:1), lipid particle (No1), encoded by SLC1.
- 2.2584e-05 prot_P36165 [cytoplasm] + pmet_r_2342 [lipid particle] → CoA [lipid particle] + phosphatidate (1-18:0, 2-18:1) [lipid particle]. 1-acyl-sn-glycerol-3-phosphate acyltransferase (1-18:0, 2-18:1), lipid particle (No2), encoded by TGL4.
- 2.2584e-05 prot_Q12043 [cytoplasm] + pmet_r_2342 [lipid particle] → CoA [lipid particle] + phosphatidate (1-18:0, 2-18:1) [lipid particle]. 1-acyl-sn-glycerol-3-phosphate acyltransferase (1-18:0, 2-18:1), lipid particle (No3), encoded by TGL5.
- 0.0030259 prot_P36148 [cytoplasm] + pmet_r_2318 [lipid particle] → CoA [lipid particle] + 1-acyl-sn-glycerol 3-phosphate (18:0) [lipid particle]. glycerol-3-phosphate acyltransferase (18:0), lipid particle (No2), encoded by GPT2.
- glycerol 3-phosphate + oleoyl-CoA → pmet_r_2319 in the lipid particle. glycerol-3-phosphate acyltransferase (18:1), lipid particle (arm), encoded by SCT1 or GPT2.
- 0.0030259 prot_P32784 [cytoplasm] + pmet_r_2319 [lipid particle] → CoA [lipid particle] + 1-acyl-sn-glycerol 3-phosphate (18:1) [lipid particle]. glycerol-3-phosphate acyltransferase (18:1), lipid particle (No1), encoded by SCT1.
- oleoyl-CoA + 1-acyl-sn-glycerol 3-phosphate (18:1) → pmet_r_2343 in the lipid particle. 1-acyl-sn-glycerol-3-phosphate acyltransferase (1-18:1, 2-18:1), lipid particle (arm), encoded by SLC1 or TGL4 or TGL5.
- 0.0037037 prot_P33333 [cytoplasm] + pmet_r_2343 [lipid particle] → CoA [lipid particle] + phosphatidate (1-18:1, 2-18:1) [lipid particle]. 1-acyl-sn-glycerol-3-phosphate acyltransferase (1-18:1, 2-18:1), lipid particle (No1), encoded by SLC1.
- 2.2584e-05 prot_P36165 [cytoplasm] + pmet_r_2343 [lipid particle] → CoA [lipid particle] + phosphatidate (1-18:1, 2-18:1) [lipid particle]. 1-acyl-sn-glycerol-3-phosphate acyltransferase (1-18:1, 2-18:1), lipid particle (No2), encoded by TGL4.
- 2.2584e-05 prot_Q12043 [cytoplasm] + pmet_r_2343 [lipid particle] → CoA [lipid particle] + phosphatidate (1-18:1, 2-18:1) [lipid particle]. 1-acyl-sn-glycerol-3-phosphate acyltransferase (1-18:1, 2-18:1), lipid particle (No3), encoded by TGL5.
- 0.0030259 prot_P36148 [cytoplasm] + pmet_r_2319 [lipid particle] → CoA [lipid particle] + 1-acyl-sn-glycerol 3-phosphate (18:1) [lipid particle]. glycerol-3-phosphate acyltransferase (18:1), lipid particle (No2), encoded by GPT2.
- dihydroxyacetone phosphate + palmitoyl-CoA → pmet_r_2320 in the lipid particle. dihydroxyacetone phosphate acyltransferase (16:0), lipid particle (arm), encoded by SCT1 or GPT2.
- 0.0030259 prot_P32784 [cytoplasm] + pmet_r_2320 [lipid particle] → CoA [lipid particle] + acylglycerone phosphate (16:0) [lipid particle]. dihydroxyacetone phosphate acyltransferase (16:0), lipid particle (No1), encoded by SCT1.
- 0.0030259 prot_P36148 [cytoplasm] + pmet_r_2320 [lipid particle] → CoA [lipid particle] + acylglycerone phosphate (16:0) [lipid particle]. dihydroxyacetone phosphate acyltransferase (16:0), lipid particle (No2), encoded by GPT2.
- dihydroxyacetone phosphate + palmitoleoyl-CoA(4-) → pmet_r_2321 in the lipid particle. dihydroxyacetone phosphate acyltransferase (16:1), lipid particle (arm), encoded by SCT1 or GPT2.
- 0.0030259 prot_P32784 [cytoplasm] + pmet_r_2321 [lipid particle] → CoA [lipid particle] + acylglycerone phosphate (16:1) [lipid particle]. dihydroxyacetone phosphate acyltransferase (16:1), lipid particle (No1), encoded by SCT1.
- 0.0030259 prot_P36148 [cytoplasm] + pmet_r_2321 [lipid particle] → CoA [lipid particle] + acylglycerone phosphate (16:1) [lipid particle]. dihydroxyacetone phosphate acyltransferase (16:1), lipid particle (No2), encoded by GPT2.
- dihydroxyacetone phosphate + stearoyl-CoA → pmet_r_2322 in the lipid particle. dihydroxyacetone phosphate acyltransferase (18:0), lipid particle (arm), encoded by SCT1 or GPT2.
- 0.0030259 prot_P32784 [cytoplasm] + pmet_r_2322 [lipid particle] → CoA [lipid particle] + acylglycerone phosphate (18:0) [lipid particle]. dihydroxyacetone phosphate acyltransferase (18:0), lipid particle (No1), encoded by SCT1.
- 0.0030259 prot_P36148 [cytoplasm] + pmet_r_2322 [lipid particle] → CoA [lipid particle] + acylglycerone phosphate (18:0) [lipid particle]. dihydroxyacetone phosphate acyltransferase (18:0), lipid particle (No2), encoded by GPT2.
- dihydroxyacetone phosphate + oleoyl-CoA → pmet_r_2323 in the lipid particle. dihydroxyacetone phosphate acyltransferase (18:1), lipid particle (arm), encoded by SCT1 or GPT2.
- 0.0030259 prot_P32784 [cytoplasm] + pmet_r_2323 [lipid particle] → CoA [lipid particle] + acylglycerone phosphate (18:1) [lipid particle]. dihydroxyacetone phosphate acyltransferase (18:1), lipid particle (No1), encoded by SCT1.
- 0.0030259 prot_P36148 [cytoplasm] + pmet_r_2323 [lipid particle] → CoA [lipid particle] + acylglycerone phosphate (18:1) [lipid particle]. dihydroxyacetone phosphate acyltransferase (18:1), lipid particle (No2), encoded by GPT2.
- H2O [vacuolar membrane] + 1,2-diacylglycerol 3-diphosphate (1-16:0, 2-16:1) [vacuolar membrane] + 2.8735e-06 prot_Q05521 [cytoplasm] → phosphatidate (1-16:0, 2-16:1) [vacuolar membrane] + phosphate [vacuolar membrane] + H+ [vacuolar membrane]. DGPP phosphatase (1-16:0, 2-16:1), vacuolar membrane (No1), encoded by DPP1.
- phosphatidate (1-16:0, 2-16:1) [vacuolar membrane] + H2O [vacuolar membrane] + 2.8735e-06 prot_Q05521 [cytoplasm] → phosphate [vacuolar membrane] + diglyceride (1-16:0, 2-16:1) [vacuolar membrane]. PA phosphatase (1-16:0, 2-16:1), vacuolar membrane (No1), encoded by DPP1.
- H2O [vacuolar membrane] + 1,2-diacylglycerol 3-diphosphate (1-16:1, 2-16:1) [vacuolar membrane] + 2.8735e-06 prot_Q05521 [cytoplasm] → phosphate [vacuolar membrane] + phosphatidate (1-16:1, 2-16:1) [vacuolar membrane] + H+ [vacuolar membrane]. DGPP phosphatase (1-16:1, 2-16:1), vacuolar membrane (No1), encoded by DPP1.

Subsystem: Glycerolipid metabolism